L-phenylalanine biosynthesis in Hesseltinella vesiculosa

Class: Amino-acid biosynthesis. Proteins placed by automatic annotation (unreviewed entries).

Sub-pathway: phenylpyruvate from prephenate
Step 1 of 1: chorismate mutase (EC 5.4.99.5). Genes: DM01DRAFT_1093221 (A0A1X2GD15)
  chorismate = prephenate [RHEA:13897]
